One subsystem of Brevinema_sp__MAG_01__testmultiplegenomes_RAST_fbamodel_SEED_model (TheMEMOLab/SalmonMicrobialGenomeAtlas_SMGA), a genome-scale metabolic model of Brevinema sp.: 7 reactions and 3 genes.
The model file names no subsystems; reactions are grouped by the subsystem or pathway that their identifiers have in BiGG, VMH, KEGG or MetaCyc, so a group may be only a fragment of its pathway.

1. Nicotinamide ribonucleotide phosphohydrolase, EC 3.1.3.5
   H2O + Nicotinamide ribonucleotide → Phosphate + N-Ribosylnicotinamide  (cytosol_0)
   Genes: Brevinema_sp._MAG_01__testmultiplegenomes.RAST.CDS.668

2. N-Ribosylnicotinamide:orthophosphate ribosyltransferase, EC 2.4.2.1
   Phosphate + N-Ribosylnicotinamide ⇌ H+ + Nicotinamide + Ribose 1-phosphate  (cytosol_0)
   Genes: Brevinema_sp._MAG_01__testmultiplegenomes.RAST.CDS.317

3. nicotinamide D ribonucleotide diphosphate phospho alpha D ribosyltransferase, EC 2.4.2.12
   PPi + Nicotinamide ribonucleotide ⇌ PRPP + Nicotinamide  (cytosol_0)
   Genes: Brevinema_sp._MAG_01__testmultiplegenomes.RAST.CDS.355

4. Nicotinate D-ribonucleoside:orthophosphate ribosyltransferase, EC 2.4.2.1
   Phosphate + Nicotinate D-ribonucleoside ⇌ H+ + Niacin + Ribose 1-phosphate  (cytosol_0)
   Genes: Brevinema_sp._MAG_01__testmultiplegenomes.RAST.CDS.317

5. NADP plus 2 phosphohydrolase, EC 3.1.3.-, 3.1.3.2
   H2O + NADP → Phosphate + NAD  (cytosol_0)
   Genes: unknown gene

6. Nicotinate D-ribonucleotide phosphohydrolase, EC 3.1.3.5
   H2O + Nicotinate ribonucleotide → Phosphate + Nicotinate D-ribonucleoside  (cytosol_0)
   Genes: Brevinema_sp._MAG_01__testmultiplegenomes.RAST.CDS.668

7. ATP beta D ribosylnicotinate 5 phosphotransferase, EC 2.7.1.173, 2.7.1.22
   Nicotinate D-ribonucleoside + ATP → Nicotinate ribonucleotide + H+ + ADP  (cytosol_0)
   Genes: unknown gene

Genes: Brevinema_sp._MAG_01__testmultiplegenomes.RAST.CDS.668, Brevinema_sp._MAG_01__testmultiplegenomes.RAST.CDS.355, Brevinema_sp._MAG_01__testmultiplegenomes.RAST.CDS.317

Subsystem: Nicotinate and nicotinamide metabolism